Organism: Solanum tuberosum
Source: MapMan bin assignment (Mercator4 v7, UniTato)

Genes assigned to this bin (1):
- Soltu.DM.07G015860

MapMan bin: Photosynthesis > photophosphorylation > cytochrome b6/f complex > assembly > assembly factor *(HCF222)
Identifier: 1.1.2.9.4
Parent bin: Photosynthesis > photophosphorylation > cytochrome b6/f complex > assembly
